AGORA2 Bifidobacterium longum BXY01: Valine, leucine, and isoleucine metabolism
Organism: Bifidobacterium longum BXY01
25 reactions and 13 genes.

reaction | equation | compartment | EC | gene rule | PMID
(R)-2,3-Dihydroxy-3-methylpentanoate:NADP+ oxidoreductase | (R)-2,3-Dihydroxy-3-methylpentanoate + NADP+ <-> (R)-3-Hydroxy-3-methyl-2-oxopentanoate + H+ + NADPH | cytosol | 1.1.1.86 | Bifidobacterium_longum_BXY01__.RAST.CDS.132 or Bifidobacterium_longum_BXY01__.RAST.CDS.116 or Bifidobacterium_longum_BXY01__.RAST.CDS.114 | -
(S)-2-Aceto-2-hydroxybutanoate isomerase | (S)-2-Aceto-2-hydroxybutanoate <-> (R)-3-Hydroxy-3-methyl-2-oxopentanoate | cytosol | 1.1.1.86, 5.4.99.3 | Bifidobacterium_longum_BXY01__.RAST.CDS.132 or Bifidobacterium_longum_BXY01__.RAST.CDS.114 or Bifidobacterium_longum_BXY01__.RAST.CDS.116 | -
dihydroxy-acid dehydratase (2,3-dihydroxy-3-methylbutanoate) | (R)-2,3-Dihydroxy-3-methylbutanoate -> 3-methyl-2-oxobutanoate + H2O | cytosol | 4.2.1.9 | Bifidobacterium_longum_BXY01__.RAST.CDS.1582 | -
3-methyl-2-oxobutanoate synthase | 3-Carboxy-3-hydroxy-4-methylpentanoate + CoA + H+ <-> 3-methyl-2-oxobutanoate + Acetyl-CoA + H2O | cytosol | 2.3.3.13, 4.1.3.12 | Bifidobacterium_longum_BXY01__.RAST.CDS.165 | -
Valine Transaminase | 2-Oxoglutarate + L-valine <-> 3-methyl-2-oxobutanoate + L-glutamate | cytosol | 2.6.1.42, 2.6.1.6 | Bifidobacterium_longum_BXY01__.RAST.CDS.946 | -
Valine-pyruvate aminotransferase, reversible | Pyruvate + L-valine <-> 3-methyl-2-oxobutanoate + L-alanine | cytosol | 2.6.1.66 | Bifidobacterium_longum_BXY01__.RAST.CDS.1644 | -
Isoleucine Transaminase | 2-Oxoglutarate + L-isoleucine <-> 3-methyl-2-oxopentanoate + L-glutamate | cytosol | 2.6.1.42 | Bifidobacterium_longum_BXY01__.RAST.CDS.946 | -
2-oxoisovalerate dehydrogenase (acylating; 3-methyl-2-oxopentanoate) | 3-methyl-2-oxopentanoate + CoA + NAD+ -> 2-methylbutanoyl-CoA(4-) + CO2 + NADH | cytosol | 1.2.1.25 | - | -
Leucine Transaminase | 2-Oxoglutarate + L-leucine <-> 4-methyl-2-oxopentanoate + L-glutamate | cytosol | 2.6.1.42, 2.6.1.6, 2.6.1.67 | Bifidobacterium_longum_BXY01__.RAST.CDS.946 | -
2-oxoisovalerate dehydrogenase (acylating; 4-methyl-2-oxopentaoate) | 4-methyl-2-oxopentanoate + CoA + NAD+ <-> CO2 + Isovaleryl-CoA + NADH | cytosol | 1.2.1.25 | - | -
Alpha-ketovalerate biosynthesis | 2-Oxobutanoate + Acetyl-CoA + H2O + NAD+ -> alpha-Ketovalerate + CO2 + CoA + H+ + NADH | cytosol | - | - | -
L-norvaline biosynthesis | alpha-Ketovalerate + NADH + Ammonium -> H2O + NAD+ + L-Norvaline | cytosol | - | - | -
L-norvaline decarboxylase | H+ + L-Norvaline -> n-butylamine + CO2 | cytosol | - | - | -
Dihydroxy-acid dehydratase (2,3-dihydroxy-3-methylpentanoate) | (R)-2,3-Dihydroxy-3-methylpentanoate -> 3-methyl-2-oxopentanoate + H2O | cytosol | 4.2.1.9 | Bifidobacterium_longum_BXY01__.RAST.CDS.1582 | -
3 hydroxyisobutyrate dehydrogenase | 3-hydroxy-2-methylpropanoate + NAD+ -> 2-methyl-3-oxopropanoate + H+ + NADH | cytosol | 1.1.1.31 | Bifidobacterium_longum_BXY01__.RAST.CDS.1489 | -
3-isopropylmalate dehydrogenase (EC 1.1.1.85) | 3-Carboxy-2-hydroxy-4-methylpentanoate + NAD+ <-> 3-Carboxy-4-methyl-2-oxopentanoate + H+ + NADH | cytosol | 1.1.1.85 | Bifidobacterium_longum_BXY01__.RAST.CDS.479 | -
2-Oxo-4-methyl-3-carboxypentanoate decarboxylation | 3-Carboxy-4-methyl-2-oxopentanoate + H+ -> 4-methyl-2-oxopentanoate + CO2 | cytosol | 1.1.1.85 | - | -
3-isopropylmalate dehydratase | 3-Carboxy-2-hydroxy-4-methylpentanoate <-> 2-Isopropylmaleate + H2O | cytosol | 4.2.1.33 | Bifidobacterium_longum_BXY01__.RAST.CDS.1937 or Bifidobacterium_longum_BXY01__.RAST.CDS.1938 or (Bifidobacterium_longum_BXY01__.RAST.CDS.1937 and Bifidobacterium_longum_BXY01__.RAST.CDS.1938) | -
2-isopropylmalate hydratase | 2-Isopropylmaleate + H2O <-> 3-Carboxy-3-hydroxy-4-methylpentanoate | cytosol | 4.2.1.33 | Bifidobacterium_longum_BXY01__.RAST.CDS.1937 or Bifidobacterium_longum_BXY01__.RAST.CDS.1938 or (Bifidobacterium_longum_BXY01__.RAST.CDS.1937 and Bifidobacterium_longum_BXY01__.RAST.CDS.1938) | -
ketol-acid reductoisomerase (2,3-dihydroxy-3-methylbutanoate) | (R)-2,3-Dihydroxy-3-methylbutanoate + NADP+ <-> (S)-2-Acetolactate + H+ + NADPH | cytosol | 1.1.1.86 | Bifidobacterium_longum_BXY01__.RAST.CDS.114 or Bifidobacterium_longum_BXY01__.RAST.CDS.116 or Bifidobacterium_longum_BXY01__.RAST.CDS.132 | -
2-Acetolactate pyruvate-lyase (carboxylating) | (S)-2-Acetolactate + Thiamine diphosphate <-> Hydroxy ethyl Thiamin diphosphate + Pyruvate | cytosol | 2.2.1.6 | Bifidobacterium_longum_BXY01__.RAST.CDS.400 and Bifidobacterium_longum_BXY01__.RAST.CDS.401 | -
(S)-2-Aceto-2-hydroxybutanoate pyruvate-lyase (carboxylating) | 2-Oxobutanoate + Hydroxy ethyl Thiamin diphosphate <-> (S)-2-Aceto-2-hydroxybutanoate + Thiamine diphosphate | cytosol | 2.2.1.6 | Bifidobacterium_longum_BXY01__.RAST.CDS.400 and Bifidobacterium_longum_BXY01__.RAST.CDS.401 | -
pyruvatethiamin diphosphate acetaldehydetransferase | H+ + Pyruvate + Thiamine diphosphate -> CO2 + Hydroxy ethyl Thiamin diphosphate | cytosol | 2.2.1.6 | Bifidobacterium_longum_BXY01__.RAST.CDS.401 and Bifidobacterium_longum_BXY01__.RAST.CDS.400 | -
(S)-2-Acetolactate isomerase | (S)-2-Acetolactate <-> 2-Oxo-3-hydroxyisovalerate | cytosol | 5.4.99.3, 1.1.1.86 | Bifidobacterium_longum_BXY01__.RAST.CDS.116 or Bifidobacterium_longum_BXY01__.RAST.CDS.114 or Bifidobacterium_longum_BXY01__.RAST.CDS.132 | -
ketol-acid reductoisomerase (2,3-dihydroxy-3-methylbutanoate) | (R)-2,3-Dihydroxy-3-methylbutanoate + NADP+ <-> 2-Oxo-3-hydroxyisovalerate + H+ + NADPH | cytosol | 1.1.1.86 | Bifidobacterium_longum_BXY01__.RAST.CDS.132 or Bifidobacterium_longum_BXY01__.RAST.CDS.114 or Bifidobacterium_longum_BXY01__.RAST.CDS.116 | -